One subsystem of EMBL GEMs Haemophilus felis CCUG 31170, a genome-scale metabolic model of Haemophilus felis CCUG 31170: 5 reactions and 9 genes.
The model file names no subsystems; reactions are grouped by the subsystem or pathway that their identifiers have in BiGG, VMH, KEGG or MetaCyc, so a group may be only a fragment of its pathway.

1. Acetate kinase, EC 2.7.2.15
   Acetate + ATP ⇌ Acetyl phosphate + ADP  (cytosol)
   Genes: WP_078240472.1

2. Phosphotransacetylase, EC 2.3.1.8
   Acetyl-CoA + Phosphate ⇌ Acetyl phosphate + CoA  (cytosol)
   Genes: WP_078240473.1

3. D-lactate dehydrogenase, EC 1.1.1.28
   D-Lactate + NAD+ ⇌ H+ + NADH + Pyruvate  (cytosol)
   Genes: WP_078239120.1

4. Pyruvate formate lyase, EC 2.3.1.54
   CoA + Pyruvate → Acetyl-CoA + Formate  (cytosol)
   Genes: WP_078238685.1 or WP_078240303.1 or (WP_078238685.1 and WP_078238951.1) or (WP_078238951.1 and WP_078240303.1) or (WP_078238685.1 and WP_078238951.1 and WP_078240303.1)

5. Oxaloacetate decarboxylase, EC 4.1.1.3
   H+ + Oxaloacetate → CO2 + Pyruvate  (cytosol)
   Genes: WP_078240501.1 and WP_078240502.1 and WP_078240503.1

Genes: WP_078240472.1, WP_078239120.1, WP_078240501.1, WP_078240502.1, WP_078240503.1, WP_078238685.1, WP_078240303.1, WP_078238951.1, WP_078240473.1

Subsystem: Pyruvate metabolism